# Nucleotide metabolism > pyrimidines > de novo biosynthesis > carbamoyl phosphate synthetase heterodimer > large subunit

Organism: Musa acuminata
Source: MapMan bin assignment (PLAZA 5.0)

Genes assigned to this bin (1):
- Ma03_g27120

Identifier: 6.2.1.1.1
Parent bin: Nucleotide metabolism > pyrimidines > de novo biosynthesis > carbamoyl phosphate synthetase heterodimer
